A KEGG organism pathway
Organism: Berryella intestinalis (Prokaryotes > Bacteria > Actinomycetota > Berryella)
Genes are placed on KEGG's reference pathway by orthology. The organism may not use every step.
Only part of this genome's gene assignments is listed here.

## Genes
  JI75_04030: polynucleotide phosphorylase [K00962; EC 2.7.7.8]
  eno (JI75_07045): enolase [K01689; EC 4.2.1.11]
  JI75_01635: transcription termination factor Rho [K03628]
  JI75_01530: ATP-dependent DNA helicase RecQ [K03654; EC 5.6.2.4]
  dnaK (JI75_00940): molecular chaperone DnaK [K04043]
  groEL (JI75_02200): molecular chaperone GroEL [K04077; EC 5.6.1.7]
  JI75_01880: DEAD/DEAH box helicase [K11927; EC 5.6.2.7]
  JI75_02790: hypothetical protein [K11927; EC 5.6.2.7]
  JI75_04055: beta-lactamase [K12574; EC 3.1.-.-]
  JI75_04100: ribonuclease [K18682; EC 3.1.-.-]

The pathway described above: RNA degradation - Berryella intestinalis
KEGG pathway cbac03018
Class: Genetic Information Processing > Folding, sorting and degradation
